Cysteine and methionine metabolism - Demequina capsici
KEGG pathway dcp00270
Organism: Demequina capsici (Prokaryotes > Bacteria > Actinomycetota > Demequina)
The steps and any description are KEGG's general ones. This genome's genes are matched to them by orthology.
Class: Metabolism > Amino acid metabolism

Cysteine biosynthesis, serine => cysteine (module M00021, complete in this genome):
1. L-Serine <=> O-Acetyl-L-serine. L-Serine + Acetyl-CoA <=> O-Acetyl-L-serine + CoA (R00586, EC 2.3.1.30). Catalysed by serine O-acetyltransferase: epsC (RN607_09600).
2. O-Acetyl-L-serine + Hydrogen sulfide => L-Cysteine. O-Acetyl-L-serine + Hydrogen sulfide <=> L-Cysteine + Acetate (R00897, EC 2.5.1.47). Catalysed by cysteine synthase: RN607_05690, cysK (RN607_09595).

Methionine biosynthesis, aspartate => homoserine => methionine (module M00017, partly present):
1. L-Aspartate => 4-Phospho-L-aspartate. ATP + L-Aspartate <=> ADP + 4-Phospho-L-aspartate (R00480, EC 2.7.2.4). Catalysed by aspartate kinase: RN607_12965.
2. 4-Phospho-L-aspartate => L-Aspartate 4-semialdehyde. L-Aspartate 4-semialdehyde + Orthophosphate + NADP+ <=> 4-Phospho-L-aspartate + NADPH + H+ (R02291, EC 1.2.1.11). Catalysed by aspartate-semialdehyde dehydrogenase: RN607_12970.
3. L-Aspartate 4-semialdehyde <=> L-Homoserine. L-Homoserine + NAD+ <=> L-Aspartate 4-semialdehyde + NADH + H+ (R01773, EC 1.1.1.3). Catalysed by homoserine dehydrogenase: RN607_10675. Alternatively: L-Homoserine + NADP+ <=> L-Aspartate 4-semialdehyde + NADPH + H+ (R01775, EC 1.1.1.3). Catalysed by homoserine dehydrogenase: RN607_10675.
4. L-Homoserine <=> O-Succinyl-L-homoserine. Succinyl-CoA + L-Homoserine <=> CoA + O-Succinyl-L-homoserine (R01777, EC 2.3.1.46). Catalysed by homoserine O-acetyltransferase/O-succinyltransferase: RN607_02070, RN607_02110.
5. O-Succinyl-L-homoserine => L-Cystathionine. Reaction R03260. No gene is listed for this step.
6. From the product of step 3: L-Homoserine => O-Phospho-L-homoserine. ATP + L-Homoserine <=> ADP + O-Phospho-L-homoserine (R01771, EC 2.7.1.39). Catalysed by homoserine kinase: thrB (RN607_10665).
7. O-Phospho-L-homoserine => L-Cystathionine. Reaction R13363. No gene is listed for this step.
8. L-Cystathionine => L-Homocysteine. L-Cystathionine + H2O <=> L-Homocysteine + Ammonia + Pyruvate (R01286, EC 4.4.1.13). Catalysed by cysteine-S-conjugate beta-lyase: RN607_00325.
9. L-Homocysteine => L-Methionine. 5-Methyltetrahydropteroyltri-L-glutamate + L-Homocysteine <=> Tetrahydropteroyltri-L-glutamate + L-Methionine (R04405, EC 2.1.1.14). Catalysed by 5-methyltetrahydropteroyltriglutamate--homocysteine methyltransferase: metE (RN607_00250), RN607_09165.

Cysteine biosynthesis, methionine => cysteine (module M00609, partly present):
1. L-Methionine => S-Adenosyl-L-methionine. Orthophosphate + Diphosphate + S-Adenosyl-L-methionine <=> ATP + L-Methionine + H2O (R00177, EC 2.5.1.6). Catalysed by S-adenosylmethionine synthetase: metK (RN607_06710).
2. S-Adenosyl-L-methionine => S-Adenosyl-L-homocysteine. Reaction R10404. No gene is listed for this step.
3. S-Adenosyl-L-homocysteine => S-Ribosyl-L-homocysteine. S-Adenosyl-L-homocysteine + H2O <=> S-Ribosyl-L-homocysteine + Adenine (R00194, EC 3.2.2.9). Catalysed by adenosylhomocysteine nucleosidase: mtnN (RN607_02805).
4. S-Ribosyl-L-homocysteine => L-Homocysteine. S-Ribosyl-L-homocysteine <=> (S)-4,5-Dihydroxypentane-2,3-dione + L-Homocysteine (R01291, EC 4.4.1.21). Catalysed by S-ribosylhomocysteine lyase: RN607_02800.
5. L-Homocysteine => L-Cystathionine. Reaction R10305. No gene is listed for this step.
6. L-Cystathionine <=> L-Cysteine. Reaction R01001. No gene is listed for this step.

Further reactions:
5'-Methylthioadenosine => 5-Methylthio-D-ribose. 5'-Methylthioadenosine + H2O <=> Adenine + 5-Methylthio-D-ribose (R01401, EC 3.2.2.9). Catalysed by adenosylhomocysteine nucleosidase: mtnN.
5'-Methylthioadenosine => S-Methyl-5-thio-D-ribose 1-phosphate. 5'-Methylthioadenosine + Orthophosphate <=> Adenine + S-Methyl-5-thio-D-ribose 1-phosphate (R01402, EC 2.4.2.28). Catalysed by purine-nucleoside/S-methyl-5'-thioadenosine phosphorylase / adenosine deaminase: RN607_08405.
S-Adenosyl-L-homocysteine => L-Homocysteine. S-Adenosyl-L-homocysteine + H2O <=> Adenosine + L-Homocysteine (R00192, EC 3.13.2.1). Catalysed by adenosylhomocysteinase: RN607_02795.
Methanethiol => L-Methionine. O-Acetyl-L-homoserine + Methanethiol <=> L-Methionine + Acetate (R00651, EC 2.5.1.49). Catalysed by O-acetylhomoserine (thiol)-lyase: RN607_02075.
5'-Methylthioadenosine => 5'-S-Methyl-5'-thioinosine. 5'-Methylthioadenosine + H2O <=> 5'-S-Methyl-5'-thioinosine + Ammonia (R09660, EC 3.5.4.31). Catalysed by 5-methylthioadenosine/S-adenosylhomocysteine deaminase: RN607_00135, RN607_11910, RN607_11975.
S-Inosyl-L-homocysteine => S-Adenosyl-L-homocysteine. S-Adenosyl-L-homocysteine + H2O <=> S-Inosyl-L-homocysteine + Ammonia (R00193, EC 3.5.4.28). Catalysed by 5-methylthioadenosine/S-adenosylhomocysteine deaminase: RN607_00135, RN607_11910, RN607_11975.
L-Homoserine => O-Acetyl-L-homoserine. Acetyl-CoA + L-Homoserine <=> CoA + O-Acetyl-L-homoserine (R01776, EC 2.3.1.31). Catalysed by homoserine O-acetyltransferase/O-succinyltransferase: RN607_02070, RN607_02110.
O-Acetyl-L-homoserine => L-Homocysteine. O-Acetyl-L-homoserine + Hydrogen sulfide <=> L-Homocysteine + Acetate (R01287, EC 2.5.1.49). Catalysed by O-acetylhomoserine (thiol)-lyase: RN607_02075.
O-Acetyl-L-homoserine => L-Homocysteine. O-Acetyl-L-homoserine + Thiosulfate + Thioredoxin + H+ <=> L-Homocysteine + Sulfite + Thioredoxin disulfide + Acetate (R02026). Catalysed by O-acetylhomoserine (thiol)-lyase: RN607_02075.
2-Oxobutanoate <=> (S)-2-Aminobutanoate. (S)-2-Aminobutanoate + 2-Oxoglutarate <=> 2-Oxobutanoate + L-Glutamate (R10991, EC 2.6.1.42). Catalysed by branched-chain amino acid aminotransferase: RN607_06390, RN607_09630, RN607_09805.
O-Succinyl-L-homoserine => L-Homocysteine. O-Succinyl-L-homoserine + Hydrogen sulfide <=> L-Homocysteine + Succinate (R01288, EC 2.5.1.-). Catalysed by O-succinylhomoserine sulfhydrylase: metZ (RN607_01105).
L-Cysteine <=> Pyruvate. L-Cysteine + H2O <=> Hydrogen sulfide + Pyruvate + Ammonia (R00782, EC 4.4.1.13). Catalysed by cysteine-S-conjugate beta-lyase: RN607_00325.
3-Sulfino-L-alanine => 3-Sulfinylpyruvate. 3-Sulfino-L-alanine + 2-Oxoglutarate <=> 3-Sulfinylpyruvate + L-Glutamate (R02619, EC 2.6.1.1). Catalysed by aspartate aminotransferase: RN607_01350, RN607_12100, RN607_14200; aspartate aminotransferase: RN607_07145.
Mercaptopyruvate => 3-Mercaptolactate. 3-Mercaptolactate + NAD+ <=> Mercaptopyruvate + NADH + H+ (R03104, EC 1.1.1.27). Catalysed by L-lactate dehydrogenase: RN607_11410.
Mercaptopyruvate => Pyruvate. Mercaptopyruvate + Thioredoxin <=> Hydrogen sulfide + Pyruvate + Thioredoxin disulfide (R03105, EC 2.8.1.2). Catalysed by thiosulfate/3-mercaptopyruvate sulfurtransferase: RN607_09070.
L-Cysteine <=> Mercaptopyruvate. L-Cysteine + 2-Oxoglutarate <=> Mercaptopyruvate + Glutamate (R00896, EC 2.6.1.1). Catalysed by aspartate aminotransferase: RN607_01350, RN607_12100, RN607_14200; aspartate aminotransferase: RN607_07145.
L-Cysteate <=> 3-Sulfopyruvate. L-Cysteate + 2-Oxoglutarate <=> 3-Sulfopyruvate + L-Glutamate (R02433, EC 2.6.1.1). Catalysed by aspartate aminotransferase: RN607_01350, RN607_12100, RN607_14200; aspartate aminotransferase: RN607_07145.
L-Cysteine <=> D-Cysteine (R00903, EC 5.1.1.10). Catalysed by amino-acid racemase: RN607_01065.
L-Cystine => Thiocysteine. L-Cystine + H2O <=> Pyruvate + Ammonia + Thiocysteine (R02408, EC 4.4.1.13). Catalysed by cysteine-S-conjugate beta-lyase: RN607_00325.
O-Phospho-L-serine <=> 3-Phosphonooxypyruvate. O-Phospho-L-serine + 2-Oxoglutarate <=> 3-Phosphonooxypyruvate + L-Glutamate (R04173, EC 2.6.1.52). Catalysed by phosphoserine aminotransferase: serC (RN607_02375).
3-Phosphonooxypyruvate <=> 3-Phospho-D-glycerate. 3-Phospho-D-glycerate + NAD+ <=> 3-Phosphonooxypyruvate + NADH + H+ (R01513, EC 1.1.1.95). Catalysed by D-3-phosphoglycerate dehydrogenase / 2-oxoglutarate reductase: serA (RN607_08515).
O-Phospho-L-serine => L-Cysteine. O-Phospho-L-serine + Hydrogen sulfide <=> L-Cysteine + Orthophosphate (R07274, EC 2.5.1.47). Catalysed by cysteine synthase: RN607_05690, cysK.
O-Acetyl-L-serine => S-Sulfo-L-cysteine. O-Acetyl-L-serine + Thiosulfate <=> S-Sulfo-L-cysteine + Acetate (R03132, EC 2.5.1.144). Catalysed by S-sulfo-L-cysteine synthase (O-acetyl-L-serine-dependent): RN607_09075.
(2R)-3-Sulfolactate <=> 3-Sulfopyruvate. (2R)-3-Sulfolactate + NAD+ <=> 3-Sulfopyruvate + NADH + H+ (R07136, EC 1.1.1.37). Catalysed by malate dehydrogenase: RN607_11360, RN607_11540.

Modules complete in this genome:
Cysteine biosynthesis, serine => cysteine (M00021)
